EMBL GEMs Parvibaculum lavamentivorans DS 1: Aromatic Compounds Degradation, B Ketoadipate pathway
Organism: Parvibaculum lavamentivorans DS 1
10 reactions and 4 genes.
The model file names no subsystems; reactions are grouped by the subsystem or pathway that their identifiers have in BiGG, VMH, KEGG or MetaCyc, so a group may be only a fragment of its pathway.

1. Coniferyl alcohol dehydrogenase
   NAD+ + Coniferol -> H+ + NADH + Coniferyl aldehyde  (cytosol)

2. Coniferyl aldehyde dehydrogenase, EC 1.2.1.68
   H2O + NAD+ + Coniferyl aldehyde -> 2 H+ + NADH + Ferulate  (cytosol)
   Genes: WP_012112186.1

3. Feruloyl coenzyme A synthetase  AMP forming, EC 6.2.1.34
   ATP + CoA + Ferulate -> AMP + Diphosphate + Feruloyl-CoA  (cytosol)
   Genes: WP_011995667.1

4. Enoyl coa hydratasealdolase, EC 4.1.2.41
   H2O + Feruloyl-CoA -> Acetyl-CoA + Vanillin  (cytosol)

5. VanillinNAD oxidoreductase, EC 1.2.1.67
   H2O + NAD+ + Vanillin -> 2 H+ + NADH + Vanillate  (cytosol)

6. Vanillateoxygen oxidoreductase  demethylating, EC 1.14.13.82
   H+ + NADH + O2 + Vanillate -> Formaldehyde + H2O + NAD+ + 3,4-Dihydroxybenzoate  (cytosol)

7. Protocatechuate 3 4 dioxygenase, EC 1.13.11.3
   O2 + 3,4-Dihydroxybenzoate -> 2 H+ + Cis,cis-Butadiene-1,2,4-tricarboxylate  (cytosol)

8. MUCCY kt, EC 5.5.1.2
   H+ + Cis,cis-Butadiene-1,2,4-tricarboxylate -> 4-Carboxymuconolactone  (cytosol)

9. 3-oxoadipate enol-lactone hydrolase, EC 3.1.1.24
   H2O + 5-Oxo-4,5-dihydrofuran-2-acetate -> H+ + 3-Oxoadipate  (cytosol)
   Genes: WP_012110584.1 or WP_012111532.1

10. 3-oxoadipate CoA-transferase, EC 2.8.3.6
   Succinyl-CoA + 3-Oxoadipate -> 3-Oxoadipyl-CoA + Succinate  (cytosol)

Genes: WP_012112186.1, WP_011995667.1, WP_012110584.1, WP_012111532.1